Polypeptide chain elongation in Azospirillum griseum

Class: Protein biosynthesis. Proteins placed by automatic annotation (unreviewed entries).

Other members. Genes: efp (EJ903_11190, A0A431VI76)
